# Solute transport > carrier-mediated transport > VIT family

Organism: Physcomitrium patens
Source: MapMan bin assignment (PLAZA 5.0)

Solute transport > carrier-mediated transport > VIT family > metal cation transporter (VIT) (5):
- LOC112273109 (vacuolar iron transporter homolog 2)
- LOC112274591 (vacuolar iron transporter 1)
- LOC112277225 (uncharacterized LOC112277225)
- LOC112288346 (vacuolar iron transporter homolog 2)
- LOC112293245 (uncharacterized LOC112293245)

Solute transport > carrier-mediated transport > VIT family > metal cation transporter (MEB) (2):
- LOC112276191 (uncharacterized LOC112276191)
- LOC112273415 (uncharacterized LOC112273415)

Solute transport > carrier-mediated transport > VIT family > iron cation transporter (VTL) (2):
- LOC112273109 (vacuolar iron transporter homolog 2)
- LOC112288346 (vacuolar iron transporter homolog 2)

Identifier: 24.2.12
Parent bin: Solute transport > carrier-mediated transport
Child terms with annotated genes: Solute transport > carrier-mediated transport > VIT family > metal cation transporter (VIT) (5); Solute transport > carrier-mediated transport > VIT family > metal cation transporter (MEB) (2); Solute transport > carrier-mediated transport > VIT family > iron cation transporter (VTL) (2)
